Tetrahydrofolate biosynthesis in Helicobacter saguini

Class: Cofactor biosynthesis. Proteins placed by automatic annotation (unreviewed entries).

Other members. Genes: folK (LS64_005695, A0A347VRM1)
